Tetrahydrofolylpolyglutamate biosynthesis in Colletotrichum orbiculare MAFF 240422

Class: Cofactor biosynthesis. Proteins placed by automatic annotation (unreviewed entries).

Member: tetrahydrofolate synthase (EC 6.3.2.17). Genes: met-6-0 (Cob_v006817, A0A484FPB8), met-6-1 (Cob_v006818, A0A484FRL2)
  (6S)-5,6,7,8-tetrahydrofolyl-(gamma-L-Glu)(n) + L-glutamate + ATP = (6S)-5,6,7,8-tetrahydrofolyl-(gamma-L-Glu)(n+1) + ADP + phosphate + H(+) [RHEA:10580]
Member: dihydrofolate synthase (EC 6.3.2.12). Genes: fol3 (Cob_v011312, A0A484FEA3)
  7,8-dihydropteroate + L-glutamate + ATP = 7,8-dihydrofolate + ADP + phosphate + H(+) [RHEA:23584]
